# Fructose and mannose metabolism - Urechidicola croceus
KEGG pathway lul00051
Organism: Urechidicola croceus (Prokaryotes > Bacteria > Bacteroidota > Urechidicola)
Projected from a reference pathway through KEGG orthologs, so not all of it need apply to this organism.
Only part of this genome's gene assignments is listed here.
Class: Metabolism > Carbohydrate metabolism

## GDP-Man biosynthesis, Fru-6P => GDP-Man (module M01000, complete in this genome)
(1) D-Fructose 6-phosphate <=> D-Mannose 6-phosphate. D-Mannose 6-phosphate <=> D-Fructose 6-phosphate (R00772, EC 5.3.1.8). Catalysed by mannose-6-phosphate isomerase: LPB138_04160.
(2) D-Mannose 6-phosphate <=> D-Mannose 1-phosphate (R01818, EC 5.4.2.8). Catalysed by phosphomannomutase: LPB138_03985.
(3) D-Mannose 1-phosphate => GDP-mannose. GTP + D-Mannose 1-phosphate <=> Diphosphate + GDP-mannose (R00885, EC 2.7.7.13). Catalysed by mannose-1-phosphate guanylyltransferase: LPB138_06240.

## GDP-L-Fuc biosynthesis, GDP-Man => GDP-L-Fuc (module M01016, complete in this genome)
(1) GDP-mannose => GDP-4-dehydro-6-deoxy-D-mannose. GDP-mannose <=> GDP-4-dehydro-6-deoxy-D-mannose + H2O (R00888, EC 4.2.1.47). Catalysed by GDPmannose 4,6-dehydratase: LPB138_10910.
(2) GDP-4-dehydro-6-deoxy-D-mannose => GDP-L-fucose. GDP-L-fucose + NADP+ <=> GDP-4-dehydro-6-deoxy-D-mannose + NADPH + H+ (R05692, EC 1.1.1.271). Catalysed by GDP-L-fucose synthase: LPB138_10915.

## Further reactions
D-Fructose 6-phosphate => D-Fructose 1,6-bisphosphate. ATP + D-Fructose 6-phosphate <=> ADP + D-Fructose 1,6-bisphosphate (R00756, EC 2.7.1.11). Catalysed by 6-phosphofructokinase 1: LPB138_06325, LPB138_11420.
D-Fructose 1,6-bisphosphate => D-Fructose 6-phosphate. D-Fructose 1,6-bisphosphate + H2O <=> D-Fructose 6-phosphate + Orthophosphate (R00762, EC 3.1.3.11). Catalysed by fructose-1,6-bisphosphatase I: LPB138_09935.
D-Fructose 1,6-bisphosphate <=> D-Glyceraldehyde 3-phosphate. D-Fructose 1,6-bisphosphate <=> Glycerone phosphate + D-Glyceraldehyde 3-phosphate (R01068, EC 4.1.2.13). Catalysed by fructose-bisphosphate aldolase, class II: LPB138_13555; fructose-bisphosphate aldolase, class I: LPB138_11435.
D-Glyceraldehyde 3-phosphate <=> Glycerone phosphate (R01015, EC 5.3.1.1). Catalysed by triosephosphate isomerase (TIM): LPB138_06745.
D-Fructose 1-phosphate <=> Glycerone phosphate + D-Glyceraldehyde (R02568, EC 4.1.2.13). Catalysed by fructose-bisphosphate aldolase, class II: LPB138_13555; fructose-bisphosphate aldolase, class I: LPB138_11435.
1,4-beta-D-Mannan => D-Mannose. 1,4-beta-D-Mannan + (n-1) H2O <=> n D-Mannose (R01332, EC 3.2.1.78). Catalysed by mannan endo-1,4-beta-mannosidase: LPB138_12950.

## Modules complete in this genome
GDP-L-Fuc biosynthesis, GDP-Man => GDP-L-Fuc (M01016)
GDP-Man biosynthesis, Fru-6P => GDP-Man (M01000)
